Regulon: 30174.t000095 targets
Species: Ricinus communis
Database: PlantRegMap
Method: promoter scan with the factor's binding motif, no further support

Genes with the motif in their promoter (697):
27384.t000002 27389.t000002 27394.t000001 27426.t000004 27431.t000002 27446.t000004 27472.t000006 27473.t000001 27478.t000003 27490.t000001 27524.t000016 27530.t000003 27530.t000004 27543.t000003 27550.t000002 27571.t000004 27574.t000008 27613.t000036 27616.t000002 27629.t000002 27637.t000009 27654.t000003 27672.t000004 27675.t000005 27675.t000006
27718.t000001 27744.t000005 27769.t000003 27789.t000004 27835.t000001 27887.t000002 27887.t000003 27893.t000001 27894.t000001 27894.t000027 27894.t000030 27916.t000003 27950.t000003 27985.t000004 28076.t000012 28093.t000009 28166.t000006 28180.t000017 28193.t000004 28193.t000011 28196.t000010 28202.t000006 28205.t000002 28226.t000006 28226.t000014
28226.t000015 28226.t000016 28226.t000017 28226.t000024 28226.t000025 28304.t000008 28320.t000012 28330.t000001 28333.t000015 28353.t000003 28462.t000003 28470.t000019 28492.t000013 28543.t000007 28580.t000003 28582.t000005 28582.t000007 28592.t000018 28612.t000004 28633.t000002 28644.t000011 28644.t000038 28657.t000021 28670.t000004 28694.t000010
28725.t000017 28738.t000005 28747.t000001 28748.t000005 28748.t000011 28748.t000012 28774.t000002 28823.t000001 28827.t000008 28829.t000005 28842.t000022 28842.t000023 28842.t000026 28842.t000034 28854.t000002 28875.t000001 28976.t000006 28993.t000001 29005.t000002 29017.t000003 29070.t000009 29158.t000005 29168.t000008 29330.t000003 29412.t000002
29439.t000002 29439.t000008 29496.t000002 29586.t000011 29588.t000023 29589.t000072 29597.t000018 29599.t000005 29599.t000007 29610.t000017 29612.t000005 29616.t000013 29625.t000031 29629.t000026 29629.t000079 29630.t000035 29631.t000029 29633.t000004 29634.t000073 29634.t000089 29635.t000004 29637.t000010 29640.t000010 29647.t000061 29647.t000062
29647.t000069 29647.t000086 29647.t000108 29648.t000029 29648.t000069 29648.t000083 29651.t000007 29654.t000003 29661.t000021 29661.t000051 29666.t000060 29669.t000003 29671.t000002 29673.t000021 29673.t000031 29676.t000085 29677.t000002 29680.t000092 29681.t000008 29681.t000026 29683.t000017 29686.t000014 29686.t000033 29692.t000025 29693.t000031
29693.t000070 29693.t000083 29693.t000086 29693.t000110 29703.t000016 29703.t000027 29703.t000079 29706.t000010 29706.t000039 29706.t000062 29726.t000103 29726.t000154 29726.t000168 29726.t000185 29728.t000038 29729.t000036 29729.t000105 29729.t000112 29729.t000118 29729.t000126 29729.t000127 29736.t000064 29736.t000103 29737.t000055 29738.t000023
29738.t000044 29739.t000017 29739.t000029 29739.t000061 29739.t000083 29739.t000141 29739.t000152 29739.t000153 29739.t000172 29751.t000076 29753.t000001 29753.t000014 29761.t000010 29762.t000012 29765.t000032 29765.t000033 29765.t000035 29770.t000002 29771.t000002 29776.t000019 29780.t000060 29783.t000010 29784.t000011 29788.t000011 29790.t000031
29792.t000014 29794.t000113 29794.t000197 29799.t000017 29799.t000020 29799.t000025 29801.t000034 29801.t000123 29801.t000129 29801.t000131 29804.t000048 29804.t000069 29805.t000015 29805.t000052 29805.t000053 29807.t000019 29813.t000027 29813.t000033 29813.t000068 29815.t000015 29818.t000018 29819.t000002 29820.t000021 29820.t000047 29820.t000048
29822.t000026 29822.t000125 29822.t000169 29823.t000011 29827.t000043 29827.t000107 29827.t000130 29830.t000065 29832.t000009 29835.t000025 29835.t000026 29838.t000097 29840.t000020 29841.t000059 29841.t000070 29841.t000092 29841.t000141 29841.t000180 29842.t000044 29842.t000053 29842.t000098 29842.t000109 29842.t000128 29842.t000160 29844.t000005
29844.t000039 29844.t000045 29844.t000060 29844.t000066 29844.t000071 29844.t000134 29844.t000146 29847.t000001 29847.t000005 29848.t000106 29848.t000178 29851.t000052 29851.t000059 29851.t000144 29851.t000152 29854.t000011 29863.t000072 29866.t000016 29869.t000023 29876.t000016 29883.t000005 29883.t000029 29885.t000002 29889.t000025 29889.t000081
29889.t000113 29889.t000132 29889.t000177 29900.t000030 29904.t000013 29904.t000100 29904.t000127 29907.t000003 29907.t000015 29907.t000016 29908.t000036 29908.t000085 29908.t000140 29908.t000193 29908.t000204 29908.t000206 29908.t000231 29908.t000232 29912.t000012 29912.t000075 29912.t000109 29912.t000118 29912.t000186 29912.t000187 29916.t000002
29917.t000010 29917.t000041 29917.t000056 29917.t000072 29917.t000073 29917.t000093 29929.t000022 29929.t000072 29929.t000092 29929.t000119 29929.t000134 29929.t000274 29929.t000287 29931.t000002 29932.t000010 29933.t000005 29933.t000007 29939.t000026 29941.t000009 29942.t000012 29948.t000021 29948.t000029 29950.t000040 29950.t000041 29957.t000005
29966.t000011 29968.t000030 29970.t000004 29973.t000006 29974.t000011 29975.t000005 29976.t000022 29981.t000017 29983.t000116 29983.t000145 29983.t000166 29986.t000035 29986.t000048 29990.t000005 29991.t000002 29992.t000027 29994.t000026 30005.t000052 30006.t000010 30008.t000024 30008.t000046 30010.t000023 30015.t000003 30024.t000018 30024.t000025
30024.t000040 30024.t000041 30026.t000053 30026.t000062 30026.t000080 30027.t000037 30028.t000003 30032.t000015 30032.t000017 30039.t000006 30045.t000022 30054.t000021 30055.t000055 30055.t000061 30060.t000015 30063.t000048 30064.t000013 30064.t000020 30065.t000022 30065.t000027 30066.t000003 30068.t000039 30068.t000103 30068.t000158 30072.t000007
30072.t000008 30072.t000033 30073.t000006 30073.t000023 30073.t000026 30073.t000031 30073.t000037 30073.t000086 30073.t000087 30073.t000088 30073.t000105 30074.t000007 30074.t000080 30075.t000012 30076.t000014 30076.t000050 30076.t000112 30076.t000216 30076.t000248 30076.t000266 30078.t000110 30089.t000028 30099.t000004 30099.t000024 30106.t000025
30111.t000032 30111.t000044 30114.t000027 30116.t000023 30120.t000012 30128.t000095 30128.t000140 30128.t000149 30128.t000196 30128.t000199 30128.t000208 30128.t000222 30128.t000243 30128.t000268 30128.t000309 30128.t000361 30128.t000391 30128.t000414 30128.t000470 30128.t000497 30129.t000025 30131.t000004 30131.t000043 30131.t000061 30131.t000121
30131.t000186 30131.t000188 30131.t000205 30131.t000232 30131.t000347 30137.t000013 30138.t000042 30138.t000043 30138.t000089 30138.t000156 30138.t000161 30138.t000236 30146.t000047 30146.t000072 30146.t000150 30147.t000117 30147.t000132 30147.t000219 30147.t000230 30147.t000235 30147.t000298 30147.t000342 30147.t000383 30147.t000421 30147.t000455
30147.t000526 30147.t000550 30147.t000564 30147.t000574 30147.t000584 30147.t000697 30147.t000710 30147.t000733 30147.t000763 30147.t000768 30147.t000779 30148.t000039 30148.t000072 30156.t000055 30157.t000002 30162.t000044 30169.t000082 30169.t000148 30169.t000189 30169.t000192 30169.t000193 30169.t000200 30169.t000201 30169.t000202 30169.t000230
30169.t000322 30170.t000008 30170.t000032 30170.t000061 30170.t000116 30170.t000126 30170.t000184 30170.t000191 30170.t000204 30170.t000210 30170.t000232 30170.t000428 30170.t000495 30170.t000512 30170.t000517 30170.t000518 30170.t000580 30170.t000581 30170.t000605 30170.t000611 30170.t000669 30170.t000670 30170.t000703 30170.t000740 30170.t000753
30170.t000766 30170.t000771 30170.t000772 30170.t000802 30174.t000056 30174.t000077 30174.t000147 30174.t000175 30174.t000193 30174.t000210 30174.t000256 30174.t000276 30174.t000277 30174.t000303 30174.t000306 30174.t000322 30174.t000350 30174.t000390 30174.t000404 30174.t000465 30174.t000506 30174.t000521 30174.t000551 30178.t000005 30182.t000005
30189.t000030 30189.t000034 30189.t000043 30189.t000044 30190.t000024 30190.t000082 30190.t000088 30190.t000112 30190.t000126 30190.t000173 30190.t000180 30190.t000193 30190.t000195 30190.t000230 30190.t000231 30190.t000266 30190.t000272 30190.t000330 30190.t000397 30190.t000416 30190.t000445 30190.t000464 30190.t000547 30190.t000556 30190.t000557
30190.t000572 30193.t000010 30198.t000013 30198.t000014 30204.t000015 30204.t000051 30206.t000026 30226.t000010 30301.t000002 30393.t000001 30455.t000001 30564.t000001 30586.t000001 30613.t000001 30634.t000002 30656.t000002 30715.t000001 30801.t000001 30889.t000001 30959.t000001 30998.t000001 31129.t000001 31171.t000001 31184.t000001 31184.t000002
31230.t000001 31256.t000001 31262.t000001 31422.t000002 31440.t000001 31469.t000001 31580.t000001 31632.t000002 31632.t000003 31725.t000001 31726.t000001 31814.t000001 31846.t000001 31867.t000001 31921.t000001 32002.t000002 32112.t000002 32159.t000001 32159.t000002 32164.t000002 32281.t000001 32294.t000001 32299.t000001 32336.t000001 32414.t000002
32463.t000004 32464.t000001 32492.t000001 32492.t000002 32511.t000001 32511.t000002 32604.t000001 32759.t000001 32769.t000001 32795.t000002 32823.t000001 32988.t000001 33005.t000002 33005.t000003 33010.t000002 33114.t000001 33144.t000001 33161.t000002 33188.t000001 33328.t000001 33384.t000001 33510.t000001 33987.t000001 34060.t000002 34079.t000001
34238.t000001 34259.t000002 34574.t000001 34735.t000004 34811.t000003 34882.t000001 34884.t000001 34920.t000002 34920.t000003 35043.t000002 35123.t000001 35149.t000001 35193.t000001 35196.t000002 35289.t000001 35289.t000002 35289.t000003 35292.t000001 35462.t000001 35462.t000002 35504.t000002 35658.t000001 35730.t000001 35805.t000002 36057.t000001
36084.t000001 36209.t000001 36466.t000002 36685.t000001 37784.t000001 37812.t000002 38208.t000001 38390.t000002 38761.t000001 39047.t000001 39047.t000002 40583.t000001 41420.t000001 42000.t000002 42335.t000001 42687.t000001 43215.t000001 43328.t000001 43700.t000001 44217.t000001 44494.t000001 44672.t000001 44777.t000002 45681.t000002 46845.t000001
47581.t000001 47882.t000002 47890.t000001 49169.t000001 50352.t000001 50352.t000002 50823.t000001 50975.t000001 50975.t000002 51430.t000002 51960.t000002 52719.t000001 53882.t000001 54757.t000002 55479.t000003 55548.t000001 56647.t000002 56747.t000002 57238.t000002 60299.t000002 60395.t000001 60395.t000002
